Target: Specc1l
Organism: Rattus norvegicus (translated from human by orthology)
Evidence: text mining, prediction, high-throughput screens or automatic expansion of pathway diagrams; not curated as such by hand
Identifier: A0A8I5ZSC5

Text-mined or predicted regulation:
A0A0G2JSI8 regulates transcription of Specc1l [HTRIdb, ReMap, DoRothEA confidence D; PMID 20610535]
Transcription factors without a cited paper, each regulates transcription of Specc1l: A0A8I5ZMQ8, A6IHU9, E2f4, Ets1, Fos, Foxa1, Hnf4a, Mitf, Runx1, Spi1, Tfap2c [PAZAR, DoRothEA confidence D]; Esr1, Gata2, Gata3 [PAZAR, ReMap, DoRothEA confidence B]; Rela, Terf1 [ReMap, DoRothEA confidence D]